Organism: Ceratophyllum demersum
Source: MapMan bin assignment (PLAZA 5.0)

Genes assigned to this bin (2):
- CDE02G0641
- CDE09G0108

MapMan bin: Carbohydrate metabolism > starch metabolism > granule initiation > initiation factor (PTST3)
Identifier: 3.2.1.2
Parent bin: Carbohydrate metabolism > starch metabolism > granule initiation
